Pathway: Flagellar assembly - Shewanella benthica
KEGG pathway sbk02040
Organism: Shewanella benthica (Prokaryotes > Bacteria > other Gammaproteobacteria > Shewanella)
The steps and any description are KEGG's general ones. This genome's genes are matched to them by orthology.
Class: Cellular Processes > Cell motility

## Genes
- fliE (SHEWBE_3584): Flagellar basal body complex protein FliE [K02408]
- SHEWBE_3583: putative flagellar basal-body MS-ring and collar protein FliF [K02409]
- fliG (SHEWBE_3582): flagellar motor switching and energizing component FliG [K02410]
- SHEWBE_3581: putative flagellar biosynthesis chaperone FliH [K02411]
- fliI (SHEWBE_3580): flagellum-specific ATP synthase FliI [K02412; EC 7.4.2.8]
- SHEWBE_3579: putative flagellar export protein FliJ [K02413]
- SHEWBE_3578: putative Flagellar hook-length control protein FliK [K02414]
- SHEWBE_3577: putative flagellar basal body-associated protein FliL [K02415]
- SHEWBE_0447: putative Flagellar basal body-associated protein FliL [K02415]
- fliM (SHEWBE_3576): flagellar motor switching and energizing component FliM [K02416]
- fliN (SHEWBE_3575): flagellar motor switching and energizing component FliN [K02417]
- SHEWBE_3573: putative flagellar biosynthesis protein FliO [K02418]
- fliP (SHEWBE_3572): component of the flagellar export machinery FliP [K02419]
- SHEWBE_3571: putative component of the flagellar export machinery FliQ [K02420]
- fliR (SHEWBE_3570): component of the flagellar export machinery FliR [K02421]
- flhA (SHEWBE_3567): component of the flagellar export machinery FlhA [K02400]
- flhB (SHEWBE_3569): component of the flagellar export machinery FlhB [K02401]
- SHEWBE_3607: putative Flagellar basal-body P-ring formation protein FlgA [K02386]
- flgB (SHEWBE_3604): flagellar component of cell-proximal portion of basal-body rod FlgB [K02387]
- flgC (SHEWBE_3603): flagellar component of cell-proximal portion of basal-body rod FlgC [K02388]
- SHEWBE_3602: putative flagellar hook assembly cap protein FlgD [K02389]
- SHEWBE_3601: putative Flagellar hook protein FlgE [K02390]
- flgF (SHEWBE_3600): flagellar component of cell-proximal portion of basal-body rod FlgF [K02391]
- flgG (SHEWBE_3599): flagellar component of cell-distal portion of basal-body rod FlgG [K02392]
- flgH (SHEWBE_3598): putative flagellar protein of basal-body outer-membrane L ring FlgH [K02393]
- flgI (SHEWBE_3597): flagellar basal body P-ring protein FlgI [K02394]
- flgJ (SHEWBE_3596): Flagellar rod assembly protein/Peptidoglycan hydrolase FlgJ [K02395]
- SHEWBE_3595: putative flagellar hook-filament junction protein 1 FlgK [K02396]
- SHEWBE_3594: putative flagellar hook-associated protein 3 FlgL [K02397]
- SHEWBE_3610: conserved protein of unknown function [K09860]
- SHEWBE_1098: Sodium-type flagellar protein MotX [K21217]
- motY (SHEWBE_2329): Sodium-type flagellar protein MotY [K21218]
- fliC (SHEWBE_3592): Flagellin FliC [K02406]
- fliC (SHEWBE_3593): Flagellin FliC [K02406]
- SHEWBE_3590: putative flagellar filament capping protein FliD [K02407]
- fliS (SHEWBE_3588): Flagellin chaperone FliS [K02422]
- pomA (SHEWBE_1834): flagellar motor protein PomA [K02556]
- SHEWBE_1835: putative Flagellar motor protein PomB [K02557]
- SHEWBE_3608: putative Negative regulator of flagellin synthesis FlgM [K02398]
- SHEWBE_3609: conserved protein of unknown function, containing the flagellar assembly protein FlgN-domain [K02399]
- rpoD (SHEWBE_1565): RNA polymerase, sigma 70 (sigma D) factor [K03086]
- SHEWBE_3587: putative DNA-binding response regulator in two-component system [K10941]
- rpoN (SHEWBE_1074): RNA polymerase, sigma 54 (sigma N) factor [K03092]
- SHEWBE_3585: putative flagellar regulatory protein C FlrC [K10943]
- fliA (SHEWBE_3564): RNA polymerase, sigma 28 (sigma F) factor FliA [K02405]
